Organism: Homo sapiens
Evidence: text mining, prediction, high-throughput screens or automatic expansion of pathway diagrams; not curated as such by hand

Text-mined or predicted regulation:
1. NR2E1 (Nuclear receptor subfamily 2 group E member 1) induces transcription of [this gene product] [ExTRI; PMID 17644000]
2. Transcription factors without a cited paper, each regulates transcription of [this gene product]: CEBPA, CTCF, EGR1 [PAZAR, DoRothEA confidence D]; EP300 [ENCODE-distal]; ZNF263 [HOCOMOCO, JASPAR, PAZAR, DoRothEA confidence C]

Target: ATCAY
Identifier: Q86WG3
Protein name: Caytaxin